# Protein biosynthesis > organelle machinery > translation elongation > elongation factor (EF-G)

Organism: Erigeron canadensis
Source: MapMan bin assignment (PLAZA 5.0)

Genes assigned to this bin (3):
- ECA233G0631
- ECA240G0145
- ECA236G3770

Identifier: 17.7.4.3
Parent bin: Protein biosynthesis > organelle machinery > translation elongation
